# Vibrio cholerae infection - Frateuria edaphi
KEGG pathway fed05110
Organism: Frateuria edaphi (Prokaryotes > Bacteria > other Gammaproteobacteria > Frateuria)
Projected from a reference pathway through KEGG orthologs, so not all of it need apply to this organism.
Class: Human Diseases > Infectious disease: bacterial

Genes:
* LQ772_03675: M4 family metallopeptidase [K08604; EC 3.4.24.25]
* LQ772_11020: M4 family metallopeptidase [K08604; EC 3.4.24.25]
* LQ772_15560: M4 family metallopeptidase [K08604; EC 3.4.24.25]
